L-phenylalanine biosynthesis in Bizionia saleffrena

Class: Amino-acid biosynthesis. Proteins placed by automatic annotation (unreviewed entries).

Sub-pathway: phenylpyruvate from prephenate
Step 1 of 1: prephenate dehydratase (EC 4.2.1.51). Genes: ES676_01920 (A0A8H2LF60)
  prephenate + H(+) = 3-phenylpyruvate + CO2 + H2O [RHEA:21648]
